A KEGG organism pathway
Organism: Candidatus Phytoplasma luffae (Prokaryotes > Bacteria > Mycoplasmatota > Phytoplasma)
Derived from the reference map by orthology, which does not show that the pathway is active here.

## Reaction sequence 1 (genes listed for only part of it)
1. D-Ribulose 5-phosphate + Formaldehyde => D-arabino-Hex-3-ulose 6-phosphate. Reaction R05338. No gene is listed for this step.
2. D-arabino-Hex-3-ulose 6-phosphate => D-Fructose 6-phosphate. Reaction R05339. No gene is listed for this step.
3. D-Fructose 6-phosphate => D-Fructose 1,6-bisphosphate. ATP + D-Fructose 6-phosphate <=> ADP + D-Fructose 1,6-bisphosphate (R00756, EC 2.7.1.11). Catalysed by 6-phosphofructokinase 1: pfkA (LFWB_1680).
4. D-Fructose 1,6-bisphosphate <=> D-Glyceraldehyde 3-phosphate. D-Fructose 1,6-bisphosphate <=> Glycerone phosphate + D-Glyceraldehyde 3-phosphate (R01068, EC 4.1.2.13). Catalysed by fructose-bisphosphate aldolase, class II: fbaA (LFWB_1710).

## Further reactions
  Glycine => L-Serine. 5,10-Methylenetetrahydrofolate + Glycine + H2O <=> Tetrahydrofolate + L-Serine (R00945, EC 2.1.2.1). Catalysed by glycine hydroxymethyltransferase: glyA (LFWB_6610).
  2-Phospho-D-glycerate <=> Phosphoenolpyruvate. 2-Phospho-D-glycerate <=> Phosphoenolpyruvate + H2O (R00658, EC 4.2.1.11). Catalysed by enolase 1/2/3: eno (LFWB_6480).
  Acetate <=> Acetyl phosphate. ATP + Acetate <=> ADP + Acetyl phosphate (R00315, EC 2.7.2.1). Catalysed by acetate kinase: ackA (LFWB_6210).
  L-Serine => 5,10-Methylenetetrahydromethanopterin. L-Serine + 5,6,7,8-Tetrahydromethanopterin <=> 5,10-Methylenetetrahydromethanopterin + Glycine + H2O (R09099, EC 2.1.2.1). Catalysed by glycine hydroxymethyltransferase: glyA.
  2-Phospho-D-glycerate <=> 3-Phospho-D-glycerate (R01518, EC 5.4.2.12). Catalysed by 2,3-bisphosphoglycerate-independent phosphoglycerate mutase: gpmI (LFWB_6490).

Name of this pathway: Methane metabolism - Candidatus Phytoplasma luffae
KEGG pathway pluf00680
Class: Metabolism > Energy metabolism

Methane is metabolized principally by methanotrophs and methanogens in the global carbon cycle. Methanotrophs consume methane as the only source of carbon, while methanogens produce methane as a metabolic byproduct. Methylotrophs, which are microorganisms that can obtain energy for growth by oxidizing one-carbon compounds, such as methanol and methane, are situated between methanotrophs and methanogens. Methanogens can obtain energy for growth by converting a limited number of substrates to methane under anaerobic conditions. Three types of methanogenic pathways are known: CO2 to methane, methanol to methane, and acetate to methane. Methanogens use 2-mercaptoethanesulfonate (CoM; coenzyme M) as the terminal methyl carrier in methanogenesis and have four enzymes for CoM biosynthesis. Coenzyme B-Coenzyme M heterodisulfide reductase (Hdr), requiring for the final reaction steps of methanogenic pathway, is divided into two types: cytoplasmic HdrABC in most methanogens and membrane-bound HdrED in Methanosarcina species. In methanotrophs and methyltrophs methane is oxidized to form formaldehyde, which is at the diverging point for further oxidation to CO2 for energy source and assimilation for biosynthesis. There are three pathways that convert formaldehyde to C2 or C3 compounds: serine pathway, ribulose monophosphate pathway, and xylulose monophosphate pathway. The first two pathways are found in prokaryotes and the third is found in yeast. As a special case of methylotrophs, various amines can be used as carbon sources in trimethylamine metabolism.
